CDP-diacylglycerol biosynthesis in Novosphingobium marinum

Class: Phospholipid metabolism. Proteins placed by automatic annotation (unreviewed entries).

Sub-pathway: CDP-diacylglycerol from sn-glycerol 3-phosphate
Step 3 of 3: phosphatidate cytidylyltransferase (EC 2.7.7.41). Genes: FHS75_003209 (A0A7Z0BW16)
  a 1,2-diacyl-sn-glycero-3-phosphate + CTP + H(+) = a CDP-1,2-diacyl-sn-glycerol + diphosphate [RHEA:16229]
